β-alanine biosynthesis II

Organism: Saccharum spontaneum
Source: WildsugarcaneCyc enzyme list, placed on PMN pathways by enzyme name (computationally predicted pathway/genome database)

Identifier: PWY-3941
Synonyms: β-alanine biosynthesis from proprionate
Pathway class: β Alanine Biosynthesis
Evidence in the reference record: curator inference

Summary (from the reference record of this pathway):
General information: The existence of a biosynthetic pathway from propionate leading to the formation of β-alanine has been shown to exist in bacteria and plants [PMID 13905315]. In several plants, the synthesis of β-alanine from propionate has been shown by radiotracer ([14C]-propionate) experiments [PMID 13905315]. The exact intermediate steps of the biosynthesis are uncertain and almost no enzyme information is available for this pathway at the time of this review.

Reactions in order:
1. coenzyme A + propanoate + ATP => propanoyl-CoA + diphosphate + AMP (EC 6.2.1.17; PROPIONATE--COA-LIGASE-RXN)
   enzyme: propanoate:CoA ligase (AMP-forming), encoded by SSPON.02G0015440-1P
2. propanoyl-CoA + an oxidized electron-transfer flavoprotein + H+ => acryloyl-CoA + a reduced electron-transfer flavoprotein (EC 1.3.8.1; PROPCOASYN-RXN)
   no enzyme is linked to this step in the database
3. acryloyl-CoA + H2O <=> 3-hydroxypropanoyl-CoA (EC 4.2.1.116; RXN-6383)
   no enzyme is linked to this step in the database
4. 3-hydroxypropanoyl-CoA + H2O => H+ + 3-hydroxypropanoate + coenzyme A (EC 3.1.2.4; RXN-6384)
   no enzyme is linked to this step in the database
5. 3-hydroxypropanoate + NAD+ => 3-oxopropanoate + NADH + H+ (EC 1.1.1.59; 3-HYDROXYPROPIONATE-DEHYDROGENASE-RXN)
   no enzyme is linked to this step in the database
6. 3-oxopropanoate + L-alanine => β-alanine + pyruvate (EC 2.6.1.18; 2.6.1.18-RXN)
   no enzyme is linked to this step in the database

Genes (1): SSPON.02G0015440-1P
